EMBL GEMs Xylella taiwanensis PLS229: Cell Envelope Biosynthesis
Organism: Xylella taiwanensis PLS229
97 reactions and 31 genes.
The model file names no subsystems; reactions are grouped by the subsystem or pathway that their identifiers have in BiGG, VMH, KEGG or MetaCyc, so a group may be only a fragment of its pathway.

- Acetoacetyl-ACP + H+ + NADPH ⇌ (3R)-3-Hydroxyacyl-[acyl-carrier protein] + NADP+ in the cytosol. 3-oxoacyl-[acyl-carrier-protein] reductase (n-C4:0) (EC 1.1.1.100), encoded by PLS229_RS09900 or phbB or PLS229_RS01415 or fabG or fabG.
- (3R)-3-Hydroxyacyl-[acyl-carrier protein] → But-2-enoyl-[acyl-carrier protein] + H2O in the cytosol. 3-hydroxyacyl-[acyl-carrier-protein] dehydratase (n-C4:0) (EC 4.2.1.58), encoded by fabA or fabZ.
- But-2-enoyl-[acyl-carrier protein] + H+ + NADH → Butyryl-ACP (n-C4:0ACP) + NAD+ in the cytosol. Enoyl-[acyl-carrier-protein] reductase (NADH) (n-C4:0) (EC 2.3.1.-), no gene assigned.
- Butyryl-ACP (n-C4:0ACP) + H+ + Malonyl-[acyl-carrier protein] → 3-Oxohexanoyl-[acyl-carrier protein] + Acyl carrier protein + CO2 in the cytosol. 3-oxoacyl-[acyl-carrier-protein] synthase (n-C6:0) (EC 2.3.1.86), encoded by fabF or PLS229_RS06675 or WP_038272167.1.
- 3-Oxohexanoyl-[acyl-carrier protein] + H+ + NADPH ⇌ (R)-3-Hydroxyhexanoyl-[acyl-carrier protein] + NADP+ in the cytosol. 3-oxoacyl-[acyl-carrier-protein] reductase (n-C6:0) (EC 2.3.1.86), encoded by PLS229_RS09900 or phbB or PLS229_RS01415 or fabG or fabG.
- (R)-3-Hydroxyhexanoyl-[acyl-carrier protein] → H2O + Trans-Hex-2-enoyl-[acyl-carrier protein] in the cytosol. 3-hydroxyacyl-[acyl-carrier-protein] dehydratase (n-C6:0) (EC 4.2.1.59), encoded by fabA or fabZ.
- H+ + NADH + Trans-Hex-2-enoyl-[acyl-carrier protein] → Hexanoyl-ACP (n-C6:0ACP) + NAD+ in the cytosol. Enoyl-[acyl-carrier-protein] reductase (NADH) (n-C6:0) (EC 2.3.1.-), no gene assigned.
- H+ + Hexanoyl-ACP (n-C6:0ACP) + Malonyl-[acyl-carrier protein] → 3-Oxooctanoyl-[acyl-carrier protein] + Acyl carrier protein + CO2 in the cytosol. 3-oxoacyl-[acyl-carrier-protein] synthase (n-C8:0) (EC 2.3.1.86), encoded by fabF or PLS229_RS06675 or WP_038272167.1.
- 3-Oxooctanoyl-[acyl-carrier protein] + H+ + NADPH ⇌ (R)-3-Hydroxyoctanoyl-[acyl-carrier protein] + NADP+ in the cytosol. 3-oxoacyl-[acyl-carrier-protein] reductase (n-C8:0) (EC 2.3.1.86), encoded by PLS229_RS09900 or phbB or PLS229_RS01415 or fabG or fabG.
- (R)-3-Hydroxyoctanoyl-[acyl-carrier protein] → H2O + Trans-Oct-2-enoyl-[acyl-carrier protein] in the cytosol. 3-hydroxyacyl-[acyl-carrier-protein] dehydratase (n-C8:0) (EC 4.2.1.59), encoded by fabA or fabZ.
- H+ + NADH + Trans-Oct-2-enoyl-[acyl-carrier protein] → NAD+ + Octanoyl-ACP (n-C8:0ACP) in the cytosol. Enoyl-[acyl-carrier-protein] reductase (NADH) (n-C8:0) (EC 2.3.1.-), no gene assigned.
- H+ + Malonyl-[acyl-carrier protein] + Octanoyl-ACP (n-C8:0ACP) → 3-Oxodecanoyl-[acyl-carrier protein] + Acyl carrier protein + CO2 in the cytosol. 3-oxoacyl-[acyl-carrier-protein] synthase (n-C10:0) (EC 2.3.1.86), encoded by fabF or PLS229_RS06675 or WP_038272167.1.
- 3-Oxodecanoyl-[acyl-carrier protein] + H+ + NADPH ⇌ (R)-3-Hydroxydecanoyl-[acyl-carrier protein] + NADP+ in the cytosol. 3-oxoacyl-[acyl-carrier-protein] reductase (n-C10:0) (EC 2.3.1.86), encoded by PLS229_RS09900 or phbB or PLS229_RS01415 or fabG or fabG.
- (R)-3-Hydroxydecanoyl-[acyl-carrier protein] → H2O + Trans-Dec-2-enoyl-[acyl-carrier protein] in the cytosol. 3-hydroxyacyl-[acyl-carrier-protein] dehydratase (n-C10:0) (EC 4.2.1.59), encoded by fabA or fabZ.
- Trans-Dec-2-enoyl-[acyl-carrier protein] ⇌ Cis-dec-3-enoyl-[acyl-carrier protein] (n-C10:1) in the cytosol. Trans-2-decenoyl-ACP isomerase, encoded by fabA or fabZ.
- Cis-dec-3-enoyl-[acyl-carrier protein] (n-C10:1) + H+ + Malonyl-[acyl-carrier protein] → 3-oxo-cis-dodec-5-enoyl-[acyl-carrier protein] + Acyl carrier protein + CO2 in the cytosol. 3-oxoacyl-[acyl-carrier-protein] synthase (n-C12:1) (EC 2.3.1.41), encoded by fabF or PLS229_RS06675 or WP_038272167.1.
- 3-oxo-cis-dodec-5-enoyl-[acyl-carrier protein] + H+ + NADPH → (R)-3-hydroxy-cis-dodec-5-enoyl-[acyl-carrier protein] + NADP+ in the cytosol. 3-oxoacyl-[acyl-carrier-protein] reductase (n-C12:1) (EC 1.1.1.100), encoded by PLS229_RS09900 or phbB or PLS229_RS01415 or fabG or fabG.
- (R)-3-hydroxy-cis-dodec-5-enoyl-[acyl-carrier protein] → H2O + Trans-3-cis-5-dodecenoyl-[acyl-carrier protein] in the cytosol. 3-hydroxyacyl-[acyl-carrier-protein] dehydratase (n-C12:1) (EC 4.2.1.61), encoded by fabA or fabZ.
- H+ + NADH + Trans-3-cis-5-dodecenoyl-[acyl-carrier protein] → Cis-dodec-5-enoyl-[acyl-carrier protein] (n-C12:1) + NAD+ in the cytosol. Enoyl-[acyl-carrier-protein] reductase (NADH) (n-C12:1) (EC 1.3.1.9), no gene assigned.
- Cis-dodec-5-enoyl-[acyl-carrier protein] (n-C12:1) + H+ + Malonyl-[acyl-carrier protein] → 3-oxo-cis-myristol-7-eoyl-[acyl-carrier protein] + Acyl carrier protein + CO2 in the cytosol. 3-oxoacyl-[acyl-carrier-protein] synthase (n-C14:1) (EC 2.3.1.41), encoded by fabF or PLS229_RS06675 or WP_038272167.1.
- 3-oxo-cis-myristol-7-eoyl-[acyl-carrier protein] + H+ + NADPH → (R)-3-hydroxy-cis-myristol-7-eoyl-[acyl-carrier protein] + NADP+ in the cytosol. 3-oxoacyl-[acyl-carrier-protein] reductase (n-C14:1) (EC 1.1.1.100), encoded by PLS229_RS09900 or phbB or PLS229_RS01415 or fabG or fabG.
- (R)-3-hydroxy-cis-myristol-7-eoyl-[acyl-carrier protein] → H2O + Trans-3-cis-7-myristoleoyl-[acyl-carrier protein] in the cytosol. 3-hydroxyacyl-[acyl-carrier-protein] dehydratase (n-C14:1) (EC 4.2.1.61), encoded by fabA or fabZ.
- H+ + NADH + Trans-3-cis-7-myristoleoyl-[acyl-carrier protein] → NAD+ + Cis-tetradec-7-enoyl-[acyl-carrier protein] (n-C14:1) in the cytosol. Enoyl-[acyl-carrier-protein] reductase (NADH) (n-C14:1) (EC 1.3.1.9), no gene assigned.
- H+ + Malonyl-[acyl-carrier protein] + Cis-tetradec-7-enoyl-[acyl-carrier protein] (n-C14:1) → 3-oxo-cis-palm-9-eoyl-[acyl-carrier protein] + Acyl carrier protein + CO2 in the cytosol. 3-oxoacyl-[acyl-carrier-protein] synthase (n-C16:1) (EC 2.3.1.41), encoded by fabF or PLS229_RS06675 or WP_038272167.1.
- 3-oxo-cis-palm-9-eoyl-[acyl-carrier protein] + H+ + NADPH → (R)-3-hydroxy-cis-palm-9-eoyl-[acyl-carrier protein] + NADP+ in the cytosol. 3-oxoacyl-[acyl-carrier-protein] reductase (n-C16:1) (EC 1.1.1.100), encoded by PLS229_RS09900 or phbB or PLS229_RS01415 or fabG or fabG.
- (R)-3-hydroxy-cis-palm-9-eoyl-[acyl-carrier protein] → H2O + Trans-3-cis-9-palmitoleoyl-[acyl-carrier protein] in the cytosol. 3-hydroxyacyl-[acyl-carrier-protein] dehydratase (n-C16:1) (EC 4.2.1.61), encoded by fabA or fabZ.
- H+ + NADH + Trans-3-cis-9-palmitoleoyl-[acyl-carrier protein] → Cis-hexadec-9-enoyl-[acyl-carrier protein] (n-C16:1) + NAD+ in the cytosol. Enoyl-[acyl-carrier-protein] reductase (NADH) (n-C16:1) (EC 1.3.1.9), no gene assigned.
- H+ + Cis-hexadec-9-enoyl-[acyl-carrier protein] (n-C16:1) + Malonyl-[acyl-carrier protein] → 3-oxo-cis-vacc-11-enoyl-[acyl-carrier protein] + Acyl carrier protein + CO2 in the cytosol. 3-oxoacyl-[acyl-carrier-protein] synthase (n-C18:1) (EC 2.3.1.179), encoded by fabF or PLS229_RS06675 or WP_038272167.1.
- 3-oxo-cis-vacc-11-enoyl-[acyl-carrier protein] + H+ + NADPH → (R)-3-hydroxy-cis-vacc-11-enoyl-[acyl-carrier protein] + NADP+ in the cytosol. 3-oxoacyl-[acyl-carrier-protein] reductase (n-C18:1) (EC 1.1.1.100), encoded by PLS229_RS09900 or phbB or PLS229_RS01415 or fabG or fabG.
- (R)-3-hydroxy-cis-vacc-11-enoyl-[acyl-carrier protein] → H2O + Trans-3-cis-11-vacceoyl-[acyl-carrier protein] in the cytosol. 3-hydroxyacyl-[acyl-carrier-protein] dehydratase (n-C18:1) (EC 4.2.1.61), encoded by fabA or fabZ.
- H+ + NADH + Trans-3-cis-11-vacceoyl-[acyl-carrier protein] → NAD+ + Cis-octadec-11-enoyl-[acyl-carrier protein] (n-C18:1) in the cytosol. Enoyl-[acyl-carrier-protein] reductase (NADH) (n-C18:1) (EC 1.3.1.9), no gene assigned.
- Acyl carrier protein + ATP + Tetradecanoate (n-C14:0) → AMP + Myristoyl-ACP (n-C14:0ACP) + Diphosphate in the cytosol. Acyl-[acyl-carrier-protein] synthetase (n-C14:0) (EC 6.2.1.20), no gene assigned.
- H+ + Malonyl-[acyl-carrier protein] + Myristoyl-ACP (n-C14:0ACP) → 3-Oxohexadecanoyl-[acyl-carrier protein] + Acyl carrier protein + CO2 in the cytosol. 3-oxoacyl-[acyl-carrier-protein] synthase (n-C16:0) (EC 2.3.1.86), encoded by fabF or PLS229_RS06675 or WP_038272167.1.
- 3-Oxohexadecanoyl-[acyl-carrier protein] + H+ + NADPH ⇌ R-3-hydroxypalmitoyl-[acyl-carrier protein] + NADP+ in the cytosol. 3-oxoacyl-[acyl-carrier-protein] reductase (n-C16:0) (EC 2.3.1.86), encoded by PLS229_RS09900 or phbB or PLS229_RS01415 or fabG or fabG.
- R-3-hydroxypalmitoyl-[acyl-carrier protein] → H2O + Trans-Hexadec-2-enoyl-[acyl-carrier protein] in the cytosol. 3-hydroxyacyl-[acyl-carrier-protein] dehydratase (n-C16:0) (EC 4.2.1.59), encoded by fabA or fabZ.
- H+ + NADH + Trans-Hexadec-2-enoyl-[acyl-carrier protein] → NAD+ + Palmitoyl-ACP (n-C16:0ACP) in the cytosol. Enoyl-[acyl-carrier-protein] reductase (NADH) (n-C16:0) (EC 1.3.1.9), no gene assigned.
- H+ + Malonyl-[acyl-carrier protein] + Palmitoyl-ACP (n-C16:0ACP) → 3-Oxooctadecanoyl-[acyl-carrier protein] + Acyl carrier protein + CO2 in the cytosol. 3-oxoacyl-[acyl-carrier-protein] synthase (n-C18:0) (EC 2.3.1.41), encoded by fabF or PLS229_RS06675 or WP_038272167.1.
- 3-Oxooctadecanoyl-[acyl-carrier protein] + H+ + NADPH ⇌ (R)-3-Hydroxyoctadecanoyl-[acyl-carrier protein] + NADP+ in the cytosol. 3-oxoacyl-[acyl-carrier-protein] reductase (n-C18:0) (EC 1.1.1.100), encoded by PLS229_RS09900 or phbB or PLS229_RS01415 or fabG or fabG.
- (R)-3-Hydroxyoctadecanoyl-[acyl-carrier protein] → H2O + Trans-octadec-2-enoyl-[acyl-carrier protein] in the cytosol. 3-hydroxyacyl-[acyl-carrier-protein] dehydratase (n-C18:0) (EC 4.2.1.61), encoded by fabA or fabZ.
- H+ + NADH + Trans-octadec-2-enoyl-[acyl-carrier protein] → NAD+ + Octadecanoyl-ACP (n-C18:0ACP) in the cytosol. Enoyl-[acyl-carrier-protein] reductase (NADH) (n-C18:0) (EC 1.3.1.9), no gene assigned.
- Acyl carrier protein + ATP + Tetradecenoate (n-C14:1) → AMP + Diphosphate + Cis-tetradec-7-enoyl-[acyl-carrier protein] (n-C14:1) in the cytosol. Acyl-[acyl-carrier-protein] synthetase  (n-C14:1) (EC 6.2.1.20), no gene assigned.
- Acyl carrier protein + ATP + Hexadecanoate (n-C16:0) → AMP + Palmitoyl-ACP (n-C16:0ACP) + Diphosphate in the cytosol. Acyl-[acyl-carrier-protein] synthetase  (n-C16:0) (EC 6.2.1.20), no gene assigned.
- Acyl carrier protein + ATP + Hexadecenoate (n-C16:1) → AMP + Cis-hexadec-9-enoyl-[acyl-carrier protein] (n-C16:1) + Diphosphate in the cytosol. Acyl-[acyl-carrier-protein] synthetase  (n-C16:1), no gene assigned.
- Acyl carrier protein + ATP + Octadecenoate (n-C18:1) → AMP + Cis-octadec-11-enoyl-[acyl-carrier protein] (n-C18:1) + Diphosphate in the cytosol. Acyl-[acyl-carrier-protein] synthetase  (n-C18:1), no gene assigned.
- Acyl carrier protein + ATP + Octadecanoate (n-C18:0) → AMP + Octadecanoyl-ACP (n-C18:0ACP) + Diphosphate in the cytosol. Acyl-[acyl-carrier-protein] synthetase  (n-C18:0) (EC 6.2.1.20), no gene assigned.
- Acyl carrier protein + ATP + Dodecanoate (n-C12:0) → AMP + Dodecanoyl-ACP (n-C12:0ACP) + Diphosphate in the cytosol. Acyl-[acyl-carrier-protein] synthetase  (n-C12:0) (EC 6.2.1.), no gene assigned.
- Dodecanoyl-ACP (n-C12:0ACP) + H+ + Malonyl-[acyl-carrier protein] → 3-Oxotetradecanoyl-[acyl-carrier protein] + Acyl carrier protein + CO2 in the cytosol. 3-oxoacyl-[acyl-carrier-protein] synthase (n-C14:0) (EC 2.3.1.86), encoded by fabF or PLS229_RS06675 or WP_038272167.1.
- 3-Oxotetradecanoyl-[acyl-carrier protein] + H+ + NADPH ⇌ (R)-3-Hydroxytetradecanoyl-[acyl-carrier protein] + NADP+ in the cytosol. 3-oxoacyl-[acyl-carrier-protein] reductase (n-C14:0) (EC 2.3.1.86), encoded by PLS229_RS09900 or phbB or PLS229_RS01415 or fabG or fabG.
- (R)-3-Hydroxytetradecanoyl-[acyl-carrier protein] → H2O + Trans-Tetradec-2-enoyl-[acyl-carrier protein] in the cytosol. 3-hydroxyacyl-[acyl-carrier-protein] dehydratase (n-C14:0) (EC 4.2.1.59), encoded by fabA or fabZ.
- H+ + NADH + Trans-Tetradec-2-enoyl-[acyl-carrier protein] → Myristoyl-ACP (n-C14:0ACP) + NAD+ in the cytosol. Enoyl-[acyl-carrier-protein] reductase (NADH) (n-C14:0) (EC 2.3.1.-), no gene assigned.
- Acyl carrier protein + ATP + Decanoate (n-C10:0) → AMP + Decanoyl-ACP (n-C10:0ACP) + Diphosphate in the cytosol. Acyl-[acyl-carrier-protein] synthetase  (n-C10:0) (EC 6.2.1.20), no gene assigned.
- Decanoyl-ACP (n-C10:0ACP) + H+ + Malonyl-[acyl-carrier protein] → 3-Oxododecanoyl-[acyl-carrier protein] + Acyl carrier protein + CO2 in the cytosol. 3-oxoacyl-[acyl-carrier-protein] synthase (n-C12:0) (EC 2.3.1.86), encoded by fabF or PLS229_RS06675 or WP_038272167.1.
- 3-Oxododecanoyl-[acyl-carrier protein] + H+ + NADPH ⇌ (R)-3-Hydroxydodecanoyl-[acyl-carrier protein] + NADP+ in the cytosol. 3-oxoacyl-[acyl-carrier-protein] reductase (n-C12:0) (EC 2.3.1.86), encoded by PLS229_RS09900 or phbB or PLS229_RS01415 or fabG or fabG.
- (R)-3-Hydroxydodecanoyl-[acyl-carrier protein] → H2O + Trans-Dodec-2-enoyl-[acyl-carrier protein] in the cytosol. 3-hydroxyacyl-[acyl-carrier-protein] dehydratase (n-C12:0) (EC 4.2.1.59), encoded by fabA or fabZ.
- H+ + NADH + Trans-Dodec-2-enoyl-[acyl-carrier protein] → Dodecanoyl-ACP (n-C12:0ACP) + NAD+ in the cytosol. Enoyl-[acyl-carrier-protein] reductase (NADH) (n-C12:0) (EC 2.3.1.-), no gene assigned.
- Acyl carrier protein + ATP + Octanoate (n-C8:0) → AMP + Octanoyl-ACP (n-C8:0ACP) + Diphosphate in the cytosol. Acyl-[acyl-carrier-protein] synthetase  (n-C8:0) (EC 6.2.1.), no gene assigned.
- 2 D-Alanine + ATP ⇌ ADP + D-Alanyl-D-alanine + H+ + Phosphate in the cytosol. D-alanine-D-alanine ligase (reversible) (EC 6.3.2.4), encoded by PLS229_RS11490.
- D-Alanyl-D-alanine + ATP + UDP-N-acetylmuramoyl-L-alanyl-D-gamma-glutamyl-meso-2,6-diaminopimelate → ADP + H+ + Phosphate + UDP-N-acetylmuramoyl-L-alanyl-D-glutamyl-meso-2,6-diaminopimeloyl-D-alanyl-D-alanine in the cytosol. UDP-N-acetylmuramoyl-L-alanyl-D-glutamyl-meso-2,6-diaminopimeloyl-D-alanyl-D-alanine synthetase (EC 6.3.2.10), encoded by PLS229_RS11515.
- Undecaprenyl phosphate + UDP-N-acetylmuramoyl-L-alanyl-D-glutamyl-meso-2,6-diaminopimeloyl-D-alanyl-D-alanine → Undecaprenyl-diphospho-N-acetylmuramoyl-L-alanyl-D-glutamyl-meso-2,6-diaminopimeloyl-D-alanyl-D-alanine + UMP in the cytosol. Phospho-N-acetylmuramoyl-pentapeptide-transferase (meso-2,6-diaminopimelate) (EC 2.7.8.13), encoded by mraY.
- UDP-N-acetyl-D-glucosamine + Undecaprenyl-diphospho-N-acetylmuramoyl-L-alanyl-D-glutamyl-meso-2,6-diaminopimeloyl-D-alanyl-D-alanine → H+ + Undecaprenyl-diphospho-N-acetylmuramoyl-(N-acetylglucosamine)-L-ala-D-glu-meso-2,6-diaminopimeloyl-D-ala-D-ala + UDP in the cytosol. UDP-N-acetylglucosamine-N-acetylmuramyl-(pentapeptide)pyrophosphoryl-undecaprenol N-acetylglucosamine transferase (EC 2.4.1.227), encoded by murG.
- Undecaprenyl-diphospho-N-acetylmuramoyl-(N-acetylglucosamine)-L-ala-D-glu-meso-2,6-diaminopimeloyl-D-ala-D-ala [cytosol] ⇌ Undecaprenyl-diphospho-N-acetylmuramoyl-(N-acetylglucosamine)-L-ala-D-glu-meso-2,6-diaminopimeloyl-D-ala-D-ala [extracellular space]. PBP substrate translocator, no gene assigned.
- ATP [cytosol] + CoA [cytosol] + Decanoate (n-C10:0) [periplasm] + H+ [periplasm] → AMP [cytosol] + Decanoyl-CoA (n-C10:0CoA) [cytosol] + H+ [cytosol] + Diphosphate [cytosol]. Fatty-acid-CoA ligase (decanoate transport via vectoral Co-A coupling), encoded by rpfB.
- Decanoyl-CoA (n-C10:0CoA) + H2O → CoA + Decanoate (n-C10:0) + H+ in the cytosol. Fatty-acid-CoA thioesterase (decanoate) (EC 3.1.2.2), encoded by tesB.
- ATP [cytosol] + CoA [cytosol] + Dodecanoate (n-C12:0) [periplasm] + H+ [periplasm] → AMP [cytosol] + Dodecanoyl-CoA (n-C12:0CoA) [cytosol] + H+ [cytosol] + Diphosphate [cytosol]. Fatty-acid-CoA ligase (dodecanoate transport via vectoral Co-A coupling), encoded by rpfB.
- Dodecanoyl-CoA (n-C12:0CoA) + H2O → CoA + Dodecanoate (n-C12:0) + H+ in the cytosol. Fatty-acid-CoA thioesterase (dodecanoate) (EC 3.1.2.2), encoded by tesB.
- ATP [cytosol] + CoA [cytosol] + H+ [periplasm] + Tetradecanoate (n-C14:0) [periplasm] → AMP [cytosol] + H+ [cytosol] + Diphosphate [cytosol] + Tetradecanoyl-CoA (n-C14:0CoA) [cytosol]. Fatty-acid-CoA ligase (tetradecanoate transport via vectoral Co-A coupling), encoded by rpfB.
- H2O + Tetradecanoyl-CoA (n-C14:0CoA) → CoA + H+ + Tetradecanoate (n-C14:0) in the cytosol. Fatty-acid-CoA thioesterase (tetradecanoate) (EC 3.1.2.2), encoded by tesB.
- ATP [cytosol] + CoA [cytosol] + H+ [periplasm] + Tetradecenoate (n-C14:1) [periplasm] → AMP [cytosol] + H+ [cytosol] + Diphosphate [cytosol] + Tetradecenoyl-CoA (n-C14:1CoA) [cytosol]. Fatty-acid-CoA ligase (tetradecenoate transport via vectoral Co-A coupling), encoded by rpfB.
- H2O + Tetradecenoyl-CoA (n-C14:1CoA) → CoA + H+ + Tetradecenoate (n-C14:1) in the cytosol. Fatty-acid-CoA thioesterase (tetradecenoate), encoded by tesB.
- ATP [cytosol] + CoA [cytosol] + H+ [periplasm] + Hexadecanoate (n-C16:0) [periplasm] → AMP [cytosol] + H+ [cytosol] + Palmitoyl-CoA (n-C16:0CoA) [cytosol] + Diphosphate [cytosol]. Fatty-acid-CoA ligase (hexadecanoate transport via vectoral Co-A coupling), encoded by rpfB.
- H2O + Palmitoyl-CoA (n-C16:0CoA) → CoA + H+ + Hexadecanoate (n-C16:0) in the cytosol. Fatty-acid-CoA thioesterase (hexadecanoate) (EC 3.1.2.22), encoded by tesB.
- ATP [cytosol] + CoA [cytosol] + H+ [periplasm] + Hexadecenoate (n-C16:1) [periplasm] → AMP [cytosol] + H+ [cytosol] + Hexadecenoyl-CoA (n-C16:1CoA) [cytosol] + Diphosphate [cytosol]. Fatty-acid-CoA ligase (hexadecenoate transport via vectoral Co-A coupling), encoded by rpfB.
- H2O + Hexadecenoyl-CoA (n-C16:1CoA) → CoA + H+ + Hexadecenoate (n-C16:1) in the cytosol. Fatty-acid-CoA thioesterase (hexadecenoate), encoded by tesB.
- ATP [cytosol] + CoA [cytosol] + H+ [periplasm] + Octadecanoate (n-C18:0) [periplasm] → AMP [cytosol] + H+ [cytosol] + Diphosphate [cytosol] + Stearoyl-CoA (n-C18:0CoA) [cytosol]. Fatty-acid-CoA ligase (octadecanoate transport via vectoral Co-A coupling), encoded by rpfB.
- H2O + Stearoyl-CoA (n-C18:0CoA) → CoA + H+ + Octadecanoate (n-C18:0) in the cytosol. Fatty-acid-CoA thioesterase (octadecanoate) (EC 3.1.2.2), encoded by tesB.
- ATP [cytosol] + CoA [cytosol] + H+ [periplasm] + Octadecenoate (n-C18:1) [periplasm] → AMP [cytosol] + H+ [cytosol] + Octadecenoyl-CoA (n-C18:1CoA) [cytosol] + Diphosphate [cytosol]. Fatty-acid-CoA ligase (octadecenoate transport via vectoral Co-A coupling), encoded by rpfB.
- H2O + Octadecenoyl-CoA (n-C18:1CoA) → CoA + H+ + Octadecenoate (n-C18:1) in the cytosol. Fatty-acid-CoA thioesterase (octadecenoate), encoded by tesB.
- ATP [cytosol] + CoA [cytosol] + H+ [periplasm] + Hexanoate (n-C6:0) [periplasm] → AMP [cytosol] + H+ [cytosol] + Hexanoyl-CoA (n-C6:0CoA) [cytosol] + Diphosphate [cytosol]. Fatty-acid-CoA ligase (hexanoate transport via vectoral Co-A coupling), encoded by rpfB.
- H2O + Hexanoyl-CoA (n-C6:0CoA) → CoA + H+ + Hexanoate (n-C6:0) in the cytosol. Fatty-acid-CoA thioesterase (hexanoate), encoded by tesB.
- ATP [cytosol] + CoA [cytosol] + H+ [periplasm] + Octanoate (n-C8:0) [periplasm] → AMP [cytosol] + H+ [cytosol] + Octanoyl-CoA (n-C8:0CoA) [cytosol] + Diphosphate [cytosol]. Fatty-acid-CoA ligase (octanoate transport via vectoral Co-A coupling), encoded by rpfB.
- H2O + Octanoyl-CoA (n-C8:0CoA) → CoA + H+ + Octanoate (n-C8:0) in the cytosol. Fatty-acid-CoA thioesterase (octanoate), encoded by tesB.
- Acetyl-CoA + D-Glucosamine 1-phosphate → N-Acetyl-D-glucosamine 1-phosphate + CoA + H+ in the cytosol. Glucosamine-1-phosphate N-acetyltransferase (EC 2.3.1.157), encoded by WP_081755420.1.
- N-Acetyl-D-glucosamine 1-phosphate + H+ + UTP → Diphosphate + UDP-N-acetyl-D-glucosamine in the cytosol. UDP-N-acetylglucosamine diphosphorylase (EC 2.7.7.23), encoded by WP_081755420.1.
- Phosphoenolpyruvate + UDP-N-acetyl-D-glucosamine → Phosphate + UDP-N-acetyl-3-O-(1-carboxyvinyl)-D-glucosamine in the cytosol. UDP-N-acetylglucosamine 1-carboxyvinyltransferase (EC 2.5.1.7), encoded by murA.
- H+ + NADPH + UDP-N-acetyl-3-O-(1-carboxyvinyl)-D-glucosamine → NADP+ + UDP-N-acetylmuramate in the cytosol. UDP-N-acetylenolpyruvoylglucosamine reductase (EC 1.3.1.98), encoded by murB.
- L-Alanine + ATP + UDP-N-acetylmuramate → ADP + H+ + Phosphate + UDP-N-acetylmuramoyl-L-alanine in the cytosol. UDP-N-acetylmuramoyl-L-alanine synthetase (EC 6.3.2.8), encoded by murC.
- ATP + D-Glutamate + UDP-N-acetylmuramoyl-L-alanine → ADP + H+ + Phosphate + UDP-N-acetylmuramoyl-L-alanyl-D-glutamate in the cytosol. UDP-N-acetylmuramoyl-L-alanyl-D-glutamate synthetase (EC 6.3.2.9), encoded by murD.
- Meso-2,6-Diaminoheptanedioate + ATP + UDP-N-acetylmuramoyl-L-alanyl-D-glutamate → ADP + H+ + Phosphate + UDP-N-acetylmuramoyl-L-alanyl-D-gamma-glutamyl-meso-2,6-diaminopimelate in the cytosol. UDP-N-acetylmuramoyl-L-alanyl-D-glutamyl-meso-2,6-diaminopimelate synthetase (EC 6.3.2.13), encoded by PLS229_RS11520.
- D-Glucose 1-phosphate + H+ + UTP → Diphosphate + UDPglucose in the cytosol. UTP-glucose-1-phosphate uridylyltransferase (irreversible) (EC 2.7.7.9), encoded by galU.
- H2O + 2 NAD+ + UDPglucose → 3 H+ + 2 NADH + UDP-D-glucuronate in the cytosol. UDPglucose 6-dehydrogenase (EC 1.1.1.22), encoded by PLS229_RS07685.
- D-Fructose 6-phosphate + L-Glutamine → D-Glucosamine 6-phosphate + L-Glutamate in the cytosol. Glutamine-fructose-6-phosphate transaminase (EC 2.6.1.16), encoded by WP_038271975.1 or glmS.
- D-Glucosamine 1-phosphate ⇌ D-Glucosamine 6-phosphate in the cytosol. Phosphoglucosamine mutase (EC 5.4.2.10), encoded by WP_038271893.1.
- GDP + H+ + D-Mannose 1-phosphate → GDP-D-mannose + Phosphate in the cytosol. Mannose-1-phosphate guanylyltransferase (GDP) (EC 2.7.7.22), encoded by murU or PLS229_RS01185.
- GDP-D-mannose + H2O → GDP + H+ + D-Mannose in the cytosol. GDP-mannose mannosyl hydrolase, no gene assigned.
- H2O + 1D-myo-Inositol 1-phosphate → Myo-Inositol + Phosphate in the cytosol. Myo-inositol 1-phosphatase (EC 3.1.3.25), encoded by PLS229_RS04105.
- DTDP-4-dehydro-6-deoxy-L-mannose + H+ + NADPH → DTDP-L-rhamnose + NADP+ in the cytosol. DTDP-4-dehydrorhamnose reductase (EC 1.1.1.133), encoded by rfbD.
- H2O + Undecaprenyl diphosphate → H+ + Phosphate + Undecaprenyl phosphate in the cytosol. Undecaprenyl-diphosphatase, encoded by PLS229_RS06040.